FMN biosynthesis in Aestuariibaculum sediminum

Class: Cofactor biosynthesis. Proteins placed by automatic annotation (unreviewed entries).

Sub-pathway: FMN from riboflavin (ATP route)
Step 1 of 1: riboflavin kinase (EC 2.7.1.26); FAD synthase (EC 2.7.7.2). Genes: ICJ83_04770 (A0A8J6Q764)
  riboflavin + ATP = FMN + ADP + H(+) [RHEA:14357]
  FMN + ATP + H(+) = FAD + diphosphate [RHEA:17237]
